Organism: Homo sapiens
Evidence: text mining, prediction, high-throughput screens or automatic expansion of pathway diagrams; not curated as such by hand

Text-mined or predicted regulation:
- Transcription factors without a cited paper, each regulates transcription of [this gene product]: CEBPA, CTCF, E2F1, E2F4, EGR1, ESR1, ETS1, FOS, FOXA1, GATA2, GATA3, HNF4A, SOX2, STAT1, TFAP2C [PAZAR, DoRothEA confidence D]; HMGN3, NFKB1, NFYA, NFYB, USF2, ZNF318 [ReMap, DoRothEA confidence D]

Target: YPEL5
Identifier: P62699
Protein name: Protein yippee-like 5